One subsystem of EMBL GEMs Rhizobium rhizogenes NBRC 13257, a genome-scale metabolic model of Rhizobium rhizogenes NBRC 13257: 18 reactions and 2 genes.
The model file names no subsystems; reactions are grouped by the subsystem or pathway that their identifiers have in BiGG, VMH, KEGG or MetaCyc, so a group may be only a fragment of its pathway.

- (R)-3-Hydroxydecanoyl-[acyl-carrier protein] + CoA <-> Acyl carrier protein + (R)-Hydroxydecanoyl-CoA in the cytosol. 3 Hydroxyacyl ACPCoA Transacylase, no gene assigned.
- (R)-3-Hydroxydodecanoyl-[acyl-carrier protein] + CoA <-> Acyl carrier protein + (R)-3-Hydroxydodecanoyl-CoA in the cytosol. 3 Hydroxyacyl ACPCoA Transacylase, no gene assigned.
- (R)-3-Hydroxydodecanoyl-CoA + Medium-chain length Polyhydroxyalkanoate growing. -> CoA + C12:0-Medium-chain length Polyhydroxyalkanoate. in the cytosol. PHAPC120, encoded by WP_042477551.1.
- CoA + C12:0-Medium-chain length Polyhydroxyalkanoate. -> (R)-3-Hydroxydodecanoyl-CoA + Medium-chain length Polyhydroxyalkanoate growing. in the cytosol. DPHAPC120, no gene assigned.
- 3-Oxododecanoyl-CoA + H+ + NADPH <-> NADP+ + (R)-3-Hydroxydodecanoyl-CoA in the cytosol. R  Hydroxyacyl CoANADP oxidoreductase, encoded by WP_007692299.1.
- (R)-Hydroxydecanoyl-CoA + Medium-chain length Polyhydroxyalkanoate growing. -> CoA + C10:0-Medium-chain length Polyhydroxyalkanoate. in the cytosol. PHAPC100, encoded by WP_042477551.1.
- CoA + C10:0-Medium-chain length Polyhydroxyalkanoate. -> (R)-Hydroxydecanoyl-CoA + Medium-chain length Polyhydroxyalkanoate growing. in the cytosol. DPHAPC100, no gene assigned.
- 3-Oxodecanoyl-CoA + H+ + NADPH <-> NADP+ + (R)-Hydroxydecanoyl-CoA in the cytosol. 3R  3 Hydroxyacyl CoANADP oxidoreductase (EC 1.1.1.36), encoded by WP_007692299.1.
- (R)-Hydroxydodecanoyl-5-en-CoA + Medium-chain length Polyhydroxyalkanoate growing. -> CoA + C12:1-Medium-chain length Polyhydroxyalkanoate. in the cytosol. PHAPC121, encoded by WP_042477551.1.
- CoA + C12:1-Medium-chain length Polyhydroxyalkanoate. -> (R)-Hydroxydodecanoyl-5-en-CoA + Medium-chain length Polyhydroxyalkanoate growing. in the cytosol. DPHAPC121, no gene assigned.
- (R)-3-hydroxytetradecanoyl-coa + Medium-chain length Polyhydroxyalkanoate growing. -> CoA + C14:0-Medium-chain length Polyhydroxyalkanoate. in the cytosol. PHAPC140, encoded by WP_042477551.1.
- CoA + C14:0-Medium-chain length Polyhydroxyalkanoate. -> (R)-3-hydroxytetradecanoyl-coa + Medium-chain length Polyhydroxyalkanoate growing. in the cytosol. DPHAPC140, no gene assigned.
- (R)-3-hydroxy-cis-myristol-7-eoyl-CoA + Medium-chain length Polyhydroxyalkanoate growing. -> CoA + C14:1-Medium-chain length Polyhydroxyalkanoate. in the cytosol. PHAPC141, encoded by WP_042477551.1.
- CoA + C14:1-Medium-chain length Polyhydroxyalkanoate. -> (R)-3-hydroxy-cis-myristol-7-eoyl-CoA + Medium-chain length Polyhydroxyalkanoate growing. in the cytosol. DPHAPC141, no gene assigned.
- (R)-Hydroxyhexanoyl-CoA + Medium-chain length Polyhydroxyalkanoate growing. -> CoA + C6:0-Medium-chain length Polyhydroxyalkanoate in the cytosol. PHAPC60, encoded by WP_042477551.1.
- CoA + C6:0-Medium-chain length Polyhydroxyalkanoate -> (R)-Hydroxyhexanoyl-CoA + Medium-chain length Polyhydroxyalkanoate growing. in the cytosol. DPHAPC60, no gene assigned.
- (R)-Hydroxyoctanoyl-CoA + Medium-chain length Polyhydroxyalkanoate growing. -> CoA + C8:0-Medium-chain length Polyhydroxyalkanoate. in the cytosol. PHAPC80, encoded by WP_042477551.1.
- CoA + C8:0-Medium-chain length Polyhydroxyalkanoate. -> (R)-Hydroxyoctanoyl-CoA + Medium-chain length Polyhydroxyalkanoate growing. in the cytosol. DPHAPC80, no gene assigned.

Genes: WP_042477551.1, WP_007692299.1

Subsystem: PHAs Metabolism